GDP-L-fucose biosynthesis via de novo pathway in Cyanistes caeruleus

Class: Nucleotide-sugar biosynthesis. Proteins placed by automatic annotation (unreviewed entries).

Sub-pathway: GDP-L-fucose from GDP-alpha-D-mannose
Step 1 of 2: GDP-mannose 4,6-dehydratase (EC 4.2.1.47). Genes: GMDS (A0A8C0U236)
  GDP-alpha-D-mannose = GDP-4-dehydro-alpha-D-rhamnose + H2O [RHEA:23820]
Step 2 of 2: GDP-L-fucose synthase (EC 1.1.1.271). Genes: GFUS (A0A8C0UXJ5)
  GDP-beta-L-fucose + NADP(+) = GDP-4-dehydro-alpha-D-rhamnose + NADPH + H(+) [RHEA:18885]
